Organism: Marchantia polymorpha
Source: MapMan bin assignment (MapMan store resource 538)

Class zeta (1):
mapoly0048s0066

Class theta (2):
mapoly0019s0042, mapoly0020s0134

Class tau (2):
mapoly0031s0032, mapoly0118s0009

Class phi (15):
mapoly0031s0078, mapoly0003s0168, mapoly0009s0025, mapoly0141s0017, mapoly0177s0013, mapoly0818s0001, mapoly0193s0023, mapoly0185s0005, mapoly0524s0002, mapoly0075s0031, mapoly0078s0033, mapoly0075s0030, mapoly0002s0202, mapoly0046s0045, mapoly1812s0001

Class TCHQD (2):
mapoly0004s0061, mapoly0029s0068

MapMan bin: Redox homeostasis > glutathione-based redox regulation > glutathione S-transferase activities
Identifier: 10.3.3
Parent bin: Redox homeostasis > glutathione-based redox regulation
Child terms with annotated genes: Redox homeostasis > glutathione-based redox regulation > glutathione S-transferase activities > class zeta glutathione S-transferase (1); Redox homeostasis > glutathione-based redox regulation > glutathione S-transferase activities > class theta glutathione S-transferase (2); Redox homeostasis > glutathione-based redox regulation > glutathione S-transferase activities > class tau glutathione S-transferase (2); Redox homeostasis > glutathione-based redox regulation > glutathione S-transferase activities > class phi glutathione S-transferase (15); Redox homeostasis > glutathione-based redox regulation > glutathione S-transferase activities > class TCHQD glutathione S-transferase (2)
